One subsystem of EMBL GEMs Nitrospirillum amazonense CBAmc CBAmC, a genome-scale metabolic model of Nitrospirillum amazonense CBAmc CBAmC: 21 reactions and 29 genes.
The model file names no subsystems; reactions are grouped by the subsystem or pathway that their identifiers have in BiGG, VMH, KEGG or MetaCyc, so a group may be only a fragment of its pathway.

reaction | equation | compartment | EC | gene rule | PMID
3-deoxy-D-arabino-heptulosonate 7-phosphate synthetase | D-Erythrose 4-phosphate + H2O + Phosphoenolpyruvate → 2-Dehydro-3-deoxy-D-arabino-heptonate 7-phosphate + Phosphate | cytosol | 2.5.1.54 | WP_088873804.1 | -
3-dehydroquinate synthase | 2-Dehydro-3-deoxy-D-arabino-heptonate 7-phosphate → 3-Dehydroquinate + Phosphate | cytosol | 4.2.3.4 | WP_088870576.1 or WP_088872780.1 | -
3-dehydroquinate dehydratase, irreversible | 3-Dehydroquinate → 3-Dehydroshikimate + H2O | cytosol | 4.2.1.10 | WP_088872724.1 or WP_088872780.1 | -
Shikimate dehydrogenase | 3-Dehydroshikimate + H+ + Nicotinamide adenine dinucleotide phosphate - reduced ⇌ Nicotinamide adenine dinucleotide phosphate + Shikimate | cytosol | 1.1.1.282 | WP_088870430.1 or WP_088872780.1 | -
Shikimate kinase | ATP + Shikimate → ADP + H+ + Shikimate 5-phosphate | cytosol | 2.7.1.71 | WP_088870577.1 or WP_088872780.1 | -
3-phosphoshikimate 1-carboxyvinyltransferase | Phosphoenolpyruvate + Shikimate 5-phosphate ⇌ 5-O-(1-Carboxyvinyl)-3-phosphoshikimate + Phosphate | cytosol | 2.5.1.19 | WP_088872245.1 or WP_088872780.1 | -
Chorismate synthase | 5-O-(1-Carboxyvinyl)-3-phosphoshikimate → Chorismate + Phosphate | cytosol | 4.2.3.5 | WP_088870941.1 | -
Anthranilate synthase | Chorismate + L-Glutamine → Anthranilate + L-Glutamate + H+ + Pyruvate | cytosol | 4.1.3.27 | WP_088871577.1 and WP_088871582.1 | -
Anthranilate phosphoribosyltransferase | Anthranilate + 5-Phospho-alpha-D-ribose 1-diphosphate → Diphosphate + N-(5-Phospho-D-ribosyl)anthranilate | cytosol | 2.4.2.18 | WP_088871583.1 | -
Phosphoribosylanthranilate isomerase (irreversible) | N-(5-Phospho-D-ribosyl)anthranilate → 1-(2-Carboxyphenylamino)-1-deoxy-D-ribulose 5-phosphate | cytosol | 5.3.1.24 | WP_088872345.1 | -
Indole-3-glycerol-phosphate synthase | 1-(2-Carboxyphenylamino)-1-deoxy-D-ribulose 5-phosphate + H+ → C'-(3-Indolyl)-glycerol 3-phosphate + CO2 + H2O | cytosol | 4.1.1.48 | WP_088871584.1 | -
Tryptophan synthase (indoleglycerol phosphate) | C'-(3-Indolyl)-glycerol 3-phosphate + L-Serine → Glyceraldehyde 3-phosphate + H2O + L-Tryptophan | cytosol | 4.2.1.20 | WP_088872365.1 and WP_088872366.1 | -
Tryptophan synthase (indoleglycerol phosphate) | C'-(3-Indolyl)-glycerol 3-phosphate → Glyceraldehyde 3-phosphate + Indole | cytosol | 4.2.1.20 | WP_088872365.1 | -
Tryptophan synthase (indole) | Indole + L-Serine → H2O + L-Tryptophan | cytosol | 4.2.1.20 | WP_088872366.1 | -
Phenylalanine transaminase | 2-Oxoglutarate + L-Phenylalanine ⇌ L-Glutamate + Phenylpyruvate | cytosol | 2.6.1.9 | WP_040847017.1 or WP_088870495.1 or WP_088871593.1 or WP_088871787.1 or WP_088871938.1 or WP_088872058.1 or WP_088873060.1 or WP_088874739.1 or WP_088875134.1 | -
Tyrosine transaminase | 2-Oxoglutarate + L-Tyrosine ⇌ 3-(4-Hydroxyphenyl)pyruvate + L-Glutamate | cytosol | 2.6.1.1, 2.6.1.5, 2.6.1.57 | WP_040847017.1 or WP_088870495.1 or WP_088871593.1 or WP_088871787.1 or WP_088871938.1 or WP_088872058.1 or WP_088873060.1 or WP_088874739.1 | -
Indolepyruvate ferredoxin oxidoreductase (hydroxyphenylpyvurate) | 3-(4-Hydroxyphenyl)pyruvate + Coenzyme A + Ferredoxin (oxidized form 4:2) ⇌ CO2 + H+ + 4 Hydroxyphenylacetyl CoA C29H42N7O18P3S + Ferredoxin (reduced form 4:2) | cytosol | - | - | -
Indolepyruvate ferredoxin oxidoreductase (phenylpyvurate) | Coenzyme A + Phenylpyruvate + Ferredoxin (oxidized form 4:2) ⇌ CO2 + H+ + Phenylacetyl-CoA + Ferredoxin (reduced form 4:2) | cytosol | - | - | -
Chorismate mutase | Chorismate → Prephenate | cytosol | 5.4.99.5 | WP_088872059.1 or WP_088873795.1 or WP_088875381.1 | -
Prephenate dehydrogenase | Nicotinamide adenine dinucleotide + Prephenate → 3-(4-Hydroxyphenyl)pyruvate + CO2 + Nicotinamide adenine dinucleotide - reduced | cytosol | 1.3.1.12 | WP_088872057.1 or WP_088872245.1 or WP_088873795.1 | -
Prephenate dehydratase | H+ + Prephenate → CO2 + H2O + Phenylpyruvate | cytosol | 4.2.1.91 | WP_004272373.1 or WP_088872059.1 | -

Subsystem: Tyrosine, Tryptophan, and Phenylalanine Metabolism